A KEGG organism pathway
Organism: Shewanella aegiceratis (Prokaryotes > Bacteria > other Gammaproteobacteria > Shewanella)
Genes are placed on KEGG's reference pathway by orthology. The organism may not use every step.

[Reaction sequence 1]
Step 1: L-Leucine <=> 4-Methyl-2-oxopentanoate. L-Leucine + 2-Oxoglutarate <=> 4-Methyl-2-oxopentanoate + L-Glutamate (R01090, EC 2.6.1.42). Catalysed by branched-chain amino acid aminotransferase: K0H80_01385, K0H80_01450.
Step 2: 4-Methyl-2-oxopentanoate + Enzyme N6-(lipoyl)lysine => [Dihydrolipoyllysine-residue (2-methylpropanoyl)transferase] S-(3-methylbutanoyl)dihydrolipoyllysine. 4-Methyl-2-oxopentanoate + Thiamin diphosphate <=> 3-Methyl-1-hydroxybutyl-ThPP + CO2 (R07601, EC 1.2.4.4). Catalysed by 2-oxoisovalerate dehydrogenase E1 component subunit alpha: K0H80_09785; 2-oxoisovalerate dehydrogenase E1 component subunit beta: K0H80_09790; 2-oxoisovalerate dehydrogenase E1 component: K0H80_04560. Then: 3-Methyl-1-hydroxybutyl-ThPP + Enzyme N6-(lipoyl)lysine <=> [Dihydrolipoyllysine-residue (2-methylpropanoyl)transferase] S-(3-methylbutanoyl)dihydrolipoyllysine + Thiamin diphosphate (R07602, EC 1.2.4.4). Catalysed by 2-oxoisovalerate dehydrogenase E1 component subunit alpha: K0H80_09785; 2-oxoisovalerate dehydrogenase E1 component subunit beta: K0H80_09790; 2-oxoisovalerate dehydrogenase E1 component: K0H80_04560.
Step 3: [Dihydrolipoyllysine-residue (2-methylpropanoyl)transferase] S-(3-methylbutanoyl)dihydrolipoyllysine => 3-Methylbutanoyl-CoA + Enzyme N6-(dihydrolipoyl)lysine. 3-Methylbutanoyl-CoA + Enzyme N6-(dihydrolipoyl)lysine <=> CoA + [Dihydrolipoyllysine-residue (2-methylpropanoyl)transferase] S-(3-methylbutanoyl)dihydrolipoyllysine (R04097, EC 2.3.1.168). Catalysed by 2-oxoisovalerate dehydrogenase E2 component (dihydrolipoyl transacylase): K0H80_09795.
Step 4: Enzyme N6-(dihydrolipoyl)lysine => Enzyme N6-(lipoyl)lysine. Enzyme N6-(dihydrolipoyl)lysine + NAD+ <=> Enzyme N6-(lipoyl)lysine + NADH + H+ (R07618, EC 1.8.1.4). Catalysed by dihydrolipoyl dehydrogenase: lpdA (K0H80_17495).
Step 5: From the product of step 3: 3-Methylbutanoyl-CoA => 3-Methylcrotonyl-CoA. 3-Methylbutanoyl-CoA + FAD <=> 3-Methylcrotonyl-CoA + FADH2 (R04095, EC 1.3.8.4, 1.3.8.7). Catalysed by acyl-CoA dehydrogenase: K0H80_14600; isovaleryl-CoA dehydrogenase: K0H80_13130.
Step 6: 3-Methylcrotonyl-CoA => 3-Methylglutaconyl-CoA. ATP + 3-Methylcrotonyl-CoA + HCO3- <=> ADP + Orthophosphate + 3-Methylglutaconyl-CoA (R04138, EC 6.4.1.4). Catalysed by 3-methylcrotonyl-CoA carboxylase alpha subunit: K0H80_13145; 3-methylcrotonyl-CoA carboxylase beta subunit: K0H80_13135.
Step 7: 3-Methylglutaconyl-CoA <=> (S)-3-Hydroxy-3-methylglutaryl-CoA. (S)-3-Hydroxy-3-methylglutaryl-CoA <=> 3-Methylglutaconyl-CoA + H2O (R02085, EC 4.2.1.18). Catalysed by methylglutaconyl-CoA hydratase: K0H80_13140.
Step 8: (S)-3-Hydroxy-3-methylglutaryl-CoA => Acetoacetate. (S)-3-Hydroxy-3-methylglutaryl-CoA <=> Acetyl-CoA + Acetoacetate (R01360, EC 4.1.3.4). Catalysed by hydroxymethylglutaryl-CoA lyase: K0H80_13150.

[Further reactions]
  L-Leucine <=> 4-Methyl-2-oxopentanoate. L-Leucine + H2O + NAD+ <=> 4-Methyl-2-oxopentanoate + Ammonia + NADH + H+ (R01088, EC 1.4.1.9). Catalysed by leucine dehydrogenase: K0H80_07925.
  3-Methyl-2-oxobutanoic acid + Thiamin diphosphate => 2-Methyl-1-hydroxypropyl-ThPP. 3-Methyl-2-oxobutanoic acid + Thiamin diphosphate <=> 2-Methyl-1-hydroxypropyl-ThPP + CO2 (R07599, EC 1.2.4.4). Catalysed by 2-oxoisovalerate dehydrogenase E1 component subunit alpha: K0H80_09785; 2-oxoisovalerate dehydrogenase E1 component subunit beta: K0H80_09790; 2-oxoisovalerate dehydrogenase E1 component: K0H80_04560.
  2-Methyl-1-hydroxypropyl-ThPP + Enzyme N6-(lipoyl)lysine <=> [Dihydrolipoyllysine-residue (2-methylpropanoyl)transferase] S-(2-methylpropanoyl)dihydrolipoyllysine + Thiamin diphosphate (R07600, EC 1.2.4.4). Catalysed by 2-oxoisovalerate dehydrogenase E1 component subunit alpha: K0H80_09785; 2-oxoisovalerate dehydrogenase E1 component subunit beta: K0H80_09790; 2-oxoisovalerate dehydrogenase E1 component: K0H80_04560.
  (S)-3-Methyl-2-oxopentanoic acid + Thiamin diphosphate => 2-Methyl-1-hydroxybutyl-ThPP. (S)-3-Methyl-2-oxopentanoic acid + Thiamin diphosphate <=> 2-Methyl-1-hydroxybutyl-ThPP + CO2 (R07603, EC 1.2.4.4). Catalysed by 2-oxoisovalerate dehydrogenase E1 component subunit alpha: K0H80_09785; 2-oxoisovalerate dehydrogenase E1 component subunit beta: K0H80_09790; 2-oxoisovalerate dehydrogenase E1 component: K0H80_04560.
  Enzyme N6-(lipoyl)lysine + 2-Methyl-1-hydroxybutyl-ThPP => [Dihydrolipoyllysine-residue (2-methylpropanoyl)transferase] S-(2-methylbutanoyl)dihydrolipoyllysine + Thiamin diphosphate. 2-Methyl-1-hydroxybutyl-ThPP + Enzyme N6-(lipoyl)lysine <=> [Dihydrolipoyllysine-residue (2-methylpropanoyl)transferase] S-(2-methylbutanoyl)dihydrolipoyllysine + Thiamin diphosphate (R07604, EC 1.2.4.4). Catalysed by 2-oxoisovalerate dehydrogenase E1 component subunit alpha: K0H80_09785; 2-oxoisovalerate dehydrogenase E1 component subunit beta: K0H80_09790; 2-oxoisovalerate dehydrogenase E1 component: K0H80_04560.
  [Dihydrolipoyllysine-residue (2-methylpropanoyl)transferase] S-(2-methylbutanoyl)dihydrolipoyllysine => (S)-2-Methylbutanoyl-CoA + Enzyme N6-(dihydrolipoyl)lysine. (S)-2-Methylbutanoyl-CoA + Enzyme N6-(dihydrolipoyl)lysine <=> CoA + [Dihydrolipoyllysine-residue (2-methylpropanoyl)transferase] S-(2-methylbutanoyl)dihydrolipoyllysine (R03174, EC 2.3.1.168). Catalysed by 2-oxoisovalerate dehydrogenase E2 component (dihydrolipoyl transacylase): K0H80_09795.
  (S)-2-Methylbutanoyl-CoA => 2-Methylbut-2-enoyl-CoA. (S)-2-Methylbutanoyl-CoA + Acceptor <=> 2-Methylbut-2-enoyl-CoA + Reduced acceptor (R03172, EC 1.3.8.7). Catalysed by acyl-CoA dehydrogenase: K0H80_14600.
  2-Methylbut-2-enoyl-CoA => (2S,3S)-3-Hydroxy-2-methylbutanoyl-CoA. (2S,3S)-3-Hydroxy-2-methylbutanoyl-CoA <=> 2-Methylbut-2-enoyl-CoA + H2O (R04204, EC 4.2.1.17). Catalysed by 3-hydroxyacyl-CoA dehydrogenase / enoyl-CoA hydratase / 3-hydroxybutyryl-CoA epimerase: fadJ (K0H80_12380); 3-hydroxyacyl-CoA dehydrogenase / enoyl-CoA hydratase / 3-hydroxybutyryl-CoA epimerase / enoyl-CoA isomerase: fadB (K0H80_00090).
  (2S,3S)-3-Hydroxy-2-methylbutanoyl-CoA <=> 2-Methylacetoacetyl-CoA. (2S,3S)-3-Hydroxy-2-methylbutanoyl-CoA + NAD+ <=> 2-Methylacetoacetyl-CoA + NADH + H+ (R04203, EC 1.1.1.35). Catalysed by 3-hydroxyacyl-CoA dehydrogenase / enoyl-CoA hydratase / 3-hydroxybutyryl-CoA epimerase: fadJ; 3-hydroxyacyl-CoA dehydrogenase / enoyl-CoA hydratase / 3-hydroxybutyryl-CoA epimerase / enoyl-CoA isomerase: fadB.
  2-Methylacetoacetyl-CoA => Propanoyl-CoA + Acetyl-CoA. Propanoyl-CoA + Acetyl-CoA <=> CoA + 2-Methylacetoacetyl-CoA (R00927, EC 2.3.1.16). Catalysed by acetyl-CoA acyltransferase: fadA (K0H80_00085), fadI (K0H80_12385), K0H80_14590.
  Acetyl-CoA <=> Acetoacetyl-CoA. 2 Acetyl-CoA <=> CoA + Acetoacetyl-CoA (R00238, EC 2.3.1.16, 2.3.1.9). Catalysed by acetyl-CoA C-acetyltransferase: K0H80_14590, K0H80_08485; acetyl-CoA acyltransferase: fadA, fadI, K0H80_14590.
  [Dihydrolipoyllysine-residue (2-methylpropanoyl)transferase] S-(2-methylpropanoyl)dihydrolipoyllysine => 2-Methylpropanoyl-CoA + Enzyme N6-(dihydrolipoyl)lysine. 2-Methylpropanoyl-CoA + Enzyme N6-(dihydrolipoyl)lysine <=> CoA + [Dihydrolipoyllysine-residue (2-methylpropanoyl)transferase] S-(2-methylpropanoyl)dihydrolipoyllysine (R02662, EC 2.3.1.168). Catalysed by 2-oxoisovalerate dehydrogenase E2 component (dihydrolipoyl transacylase): K0H80_09795.
  2-Methylpropanoyl-CoA => 2-Methylprop-2-enoyl-CoA. 2-Methylpropanoyl-CoA + Acceptor <=> 2-Methylprop-2-enoyl-CoA + Reduced acceptor (R02661, EC 1.3.8.7). Catalysed by acyl-CoA dehydrogenase: K0H80_14600.
  2-Methylprop-2-enoyl-CoA => (S)-3-Hydroxyisobutyryl-CoA. 2-Methylprop-2-enoyl-CoA + H2O <=> (S)-3-Hydroxyisobutyryl-CoA (R04224, EC 4.2.1.17). Catalysed by 3-hydroxyacyl-CoA dehydrogenase / enoyl-CoA hydratase / 3-hydroxybutyryl-CoA epimerase: fadJ; 3-hydroxyacyl-CoA dehydrogenase / enoyl-CoA hydratase / 3-hydroxybutyryl-CoA epimerase / enoyl-CoA isomerase: fadB.
  (S)-3-Hydroxyisobutyrate <=> (S)-Methylmalonate semialdehyde. (S)-3-Hydroxyisobutyrate + NAD+ <=> (S)-Methylmalonate semialdehyde + NADH + H+ (R05066, EC 1.1.1.31). Catalysed by 3-hydroxyisobutyrate dehydrogenase: mmsB (K0H80_08510).
  3-Methylcrotonyl-CoA <=> 3-Hydroxyisovaleryl-CoA. 3-Hydroxyisovaleryl-CoA <=> 3-Methylcrotonyl-CoA + H2O (R04137, EC 4.2.1.17). Catalysed by 3-hydroxyacyl-CoA dehydrogenase / enoyl-CoA hydratase / 3-hydroxybutyryl-CoA epimerase: fadJ; 3-hydroxyacyl-CoA dehydrogenase / enoyl-CoA hydratase / 3-hydroxybutyryl-CoA epimerase / enoyl-CoA isomerase: fadB.
  Acetoacetate <=> Acetoacetyl-CoA. Succinyl-CoA + Acetoacetate <=> Succinate + Acetoacetyl-CoA (R00410, EC 2.8.3.5). Catalysed by 3-oxoacid CoA-transferase subunit A: K0H80_13155; 3-oxoacid CoA-transferase subunit B: K0H80_13160.
  L-Valine <=> 3-Methyl-2-oxobutanoic acid. L-Valine + 2-Oxoglutarate <=> 3-Methyl-2-oxobutanoic acid + L-Glutamate (R01214, EC 2.6.1.42). Catalysed by branched-chain amino acid aminotransferase: K0H80_01385, K0H80_01450.
  L-Valine <=> 3-Methyl-2-oxobutanoic acid. L-Valine + H2O + NAD+ <=> 3-Methyl-2-oxobutanoic acid + Ammonia + NADH + H+ (R01434, EC 1.4.1.9). Catalysed by leucine dehydrogenase: K0H80_07925.
  2-Methyl-3-oxopropanoate => Propanoyl-CoA. 2-Methyl-3-oxopropanoate + CoA + NAD+ <=> Propanoyl-CoA + CO2 + NADH + H+ (R00922, EC 1.2.1.27). Catalysed by malonate-semialdehyde dehydrogenase (acetylating) / methylmalonate-semialdehyde dehydrogenase: K0H80_04875, K0H80_08490.
  L-Isoleucine <=> (S)-3-Methyl-2-oxopentanoic acid. L-Isoleucine + 2-Oxoglutarate <=> (S)-3-Methyl-2-oxopentanoic acid + L-Glutamate (R02199, EC 2.6.1.42). Catalysed by branched-chain amino acid aminotransferase: K0H80_01385, K0H80_01450.
  L-3-Aminoisobutanoate <=> (S)-Methylmalonate semialdehyde. L-Alanine + (S)-Methylmalonate semialdehyde <=> Pyruvate + L-3-Aminoisobutanoate (R04187, EC 2.6.1.18). Catalysed by beta-alanine--pyruvate transaminase: K0H80_04880.
  L-3-Aminoisobutanoate <=> (S)-Methylmalonate semialdehyde. L-3-Aminoisobutanoate + 2-Oxoglutarate <=> (S)-Methylmalonate semialdehyde + L-Glutamate (R04188, EC 2.6.1.22). Catalysed by 4-aminobutyrate aminotransferase / (S)-3-amino-2-methylpropionate transaminase / 5-aminovalerate transaminase: gabT (K0H80_16240).

This pathway is Valine, leucine and isoleucine degradation - Shewanella aegiceratis.
KEGG pathway saeg00280
Class: Metabolism > Amino acid metabolism

[Modules complete in this genome]
  Leucine degradation, leucine => acetoacetate + acetyl-CoA (M00036)
